Organism: Pajaroellobacter abortibovis. Proteins placed by automatic annotation (unreviewed entries).

Sub-pathway: (S)-malate from fumarate
Step 1 of 1: fumarate hydratase (EC 4.2.1.2). Genes: fumC (BCY86_03020, A0A1L6MW40)
  (S)-malate = fumarate + H2O [RHEA:12460]

Sub-pathway: isocitrate from oxaloacetate
Step 1 of 2: citrate synthase (unknown stereospecificity) (EC 2.3.3.16); citrate (Si)-synthase (EC 2.3.3.1). Genes: BCY86_00515 (A0A1L6MV46)
  oxaloacetate + acetyl-CoA + H2O = citrate + CoA + H(+) [RHEA:16845]
Step 2 of 2: aconitate hydratase (EC 4.2.1.3). Genes: BCY86_03640 (A0A1L6MWE4)
  citrate = D-threo-isocitrate [RHEA:10336]

Sub-pathway: succinate from succinyl-CoA (ligase route)
Step 1 of 1: succinate--CoA ligase (ADP-forming) (EC 6.2.1.5); succinate--CoA ligase (GDP-forming) (EC 6.2.1.4). Genes: sucC (BCY86_05990, A0A1L6MXH5), sucD (BCY86_05985, A0A1L6MXS2)
  succinate + ATP + CoA = succinyl-CoA + ADP + phosphate [RHEA:17661]
  GTP + succinate + CoA = succinyl-CoA + GDP + phosphate [RHEA:22120]

Pathway: tricarboxylic acid cycle (carbohydrate metabolism) in Pajaroellobacter abortibovis.
